# Coenzyme metabolism > prenylquinone biosynthesis > accessory protein activities > accessory protein (COQ4)

Organism: Sequoiadendron giganteum
Source: MapMan bin assignment (PLAZA 5.0)

Genes assigned to this bin (1):
- SEGI_29941

Identifier: 7.8.5.1
Parent bin: Coenzyme metabolism > prenylquinone biosynthesis > accessory protein activities
